ferulate and sinapate biosynthesis

Organism: Brachypodium distachyon
Source: BrachyCyc Gramene table (computationally predicted pathway/genome database)

Identifier: PWY-5168
Pathway class: Cinnamate Biosynthesis
Linked pathways: sinapaldehyde -> phenylpropanoid biosynthesis; coniferaldehyde -> phenylpropanoid biosynthesis; sinapate -> sinapate ester biosynthesis
Evidence in the reference record: experimental
References: PMID 11960740, 14503002, 8972602, 11429408, 11967091, 12381722, 15161961, 10430877, 10468559, 14729911, 9721273

Summary (from the reference record of this pathway):
General background: The formation of the free hydroxycinnamic acids such as caffeate, ferulate and sinapate has long been thought to derive through a series of hydroxylation and methylation reactions at the phenolic ring of cinnamic acid (free phenylpropanoid acid biosynthesis). However, intensive research directed towards the biosynthesis of phenylpropanoids has led to a significant change of the layout and interconnectivity of this central pathway (phenylpropanoid biosynthesis) giving rise to the biosynthesis of a vast variety of major secondary metabolites such as flavonoids, lignins, lignans, stilbenes and aurones [PMID 11960740] [PMID 14503002]. The discovery of new enzymes involved in the metabolic sequence of phenyplpropanoids caused the revision of the pathway generating ferulate and sinapate (this pathway) which constitute precursors for e.g. hydroxycinnamic esters (sinapate ester biosynthesis) the main secondary metabolites found in the mustard family [PMID 8972602]. About the pathway: The main stream in the phenylpropanoid pathway has been demonstrated to lead from p-coumarate to the various monolignols via coumaroyl-CoA and coniferyl aldehyde as the main branching intermediates (phenylpropanoid biosynthesis). The phenylpropanoid 3-hydroxylation resulting in the formation of 3,4-hydroxylated phenylpropanoids and their further metabolization has been shown to involve hydroxycinnamoyl-CoA esters as substrates [PMID 11429408] [PMID 11967091] [PMID 12381722] [PMID 15161961] whereas 5-hydroxylation and 5-methylation occur on the level of hydroxycinnamaldehydes and/or hydroxycinnamyl alcohols [PMID 10468559] [PMID 10430877]. The formation of the free phenylpropanoid acids ferulate and sinapate is catalyzed via the oxidation of the corresponding cinnamaldehydes as proposed earlier [PMID 10468559]. The gene (REF1) encoding the enzyme catalyzing the reaction, i.e. cinnamaldehyde dehydrogenase was characterized in Arabidopsis thaliana [PMID 14729911] and shown to possess both coniferyl aldehyde- and sinapyl aldehyde dehydrogenase activity. This enzymatic activity has been found earlier in bacteria where coniferyl aldehyde was converted to ferulate [PMID 9721273].

Steps:
1. H+ + coniferaldehyde + NADPH + dioxygen => 5-hydroxy-coniferaldehyde + NADP+ + H2O (EC 1.14.13; RXN-1142)
   no enzyme is linked to this step in the database
2. S-adenosyl-L-methionine + 5-hydroxy-coniferaldehyde => H+ + S-adenosyl-L-homocysteine + sinapaldehyde (EC 2.1.1.68; RXN-1143)
   enzyme: O-methyltransferase activity, encoded by BRADI1G14870, BRADI3G16530, BRADI2G02380, BRADI2G02390
3. sinapaldehyde + NADP+ + H2O => 2 H+ + sinapate + NADPH (EC 1.2.1; RXN-8014)
   enzyme: unnamed (annotated "metabolic process"), encoded by BRADI2G42360, BRADI2G42380, BRADI1G37090
4. coniferaldehyde + NAD(P)+ + H2O => ferulate + NAD(P)H + 2 H+ (EC 1.2.1.68; RXN-1241)
   enzyme: unnamed (annotated "metabolic process"), encoded by BRADI2G42360, BRADI2G42380, BRADI1G37090

Genes (7): BRADI1G14870, BRADI3G16530, BRADI2G02380, BRADI2G02390, BRADI2G42360, BRADI2G42380, BRADI1G37090
